CTP biosynthesis via salvage pathway in Lujinxingia vulgaris

Class: Pyrimidine metabolism. Proteins placed by automatic annotation (unreviewed entries).

Sub-pathway: CTP from cytidine
Step 1 of 3: uridine/cytidine kinase (EC 2.7.1.48). Genes: udk (FRC98_09105, A0A5C6XJN6)
  uridine + ATP = UMP + ADP + H(+) [RHEA:16825]
  cytidine + ATP = CMP + ADP + H(+) [RHEA:24674]
